Organism: Tepiditoga spiralis sy52, genome GCF_014701195.1 (Thermotogota); 4 of 10 orthologous groups of one pathway present.

- PorA, Pyruvate:ferredoxin oxidoreductase or related 2-oxoacid:ferredoxin oxidoreductase, alpha subunit (COG0674; EC 1.2.7.1): IGS63_RS00525 (WP_198423057.1, 392 aa), IGS63_RS00815 (WP_190615160.1, 386 aa), IGS63_RS00950 (WP_190615184.1, 351 aa), IGS63_RS01400 (WP_190615267.1, 389 aa)
  2 oxidized [2Fe-2S]-[ferredoxin] + pyruvate + CoA = 2 reduced [2Fe-2S]-[ferredoxin] + acetyl-CoA + CO2 + H(+)
- PorB, Pyruvate:ferredoxin oxidoreductase or related 2-oxoacid:ferredoxin oxidoreductase, beta subunit (COG1013; EC 1.2.7.1): IGS63_RS00520 (WP_190615108.1, 301 aa), IGS63_RS00945 (WP_190615183.1, 251 aa), IGS63_RS01405 (WP_190615268.1, 325 aa), IGS63_RS10655 (WP_190614823.1, 275 aa)
  2 oxidized [2Fe-2S]-[ferredoxin] + pyruvate + CoA = 2 reduced [2Fe-2S]-[ferredoxin] + acetyl-CoA + CO2 + H(+)
- PorG, Pyruvate:ferredoxin oxidoreductase or related 2-oxoacid:ferredoxin oxidoreductase, gamma subunit (COG1014; EC 1.2.7.1): IGS63_RS00250 (WP_190615056.1, 189 aa), IGS63_RS00535 (WP_190615110.1, 181 aa), IGS63_RS00940 (WP_190615182.1, 180 aa), IGS63_RS01390 (WP_190615265.1, 191 aa), IGS63_RS10650 (WP_190614822.1, 203 aa)
  2 oxidized [2Fe-2S]-[ferredoxin] + pyruvate + CoA = 2 reduced [2Fe-2S]-[ferredoxin] + acetyl-CoA + CO2 + H(+)
- PorD, Pyruvate:ferredoxin oxidoreductase or related 2-oxoacid:ferredoxin oxidoreductase, delta subunit (COG1144; EC 1.2.7.1): IGS63_RS00530 (WP_190615109.1, 104 aa), IGS63_RS00740 (WP_190615147.1, 360 aa), IGS63_RS01395 (WP_190615266.1, 104 aa)
  2 oxidized [2Fe-2S]-[ferredoxin] + pyruvate + CoA = 2 reduced [2Fe-2S]-[ferredoxin] + acetyl-CoA + CO2 + H(+)
Not found in this genome: AcoB (COG0022), AceF (COG0508), AcoA (COG1071), PflD (COG1882), AceE (COG2609), PDC1 (COG3961)

Pathway or system: Pyruvate oxidation.
